# Biosynthesis of unsaturated fatty acids - Pelodiscus sinensis (Chinese soft-shelled turtle)
KEGG pathway pss01040
Organism: Pelodiscus sinensis (Chinese soft-shelled turtle) (Eukaryotes > Animals > Reptiles > Testudines)
Derived from the reference map by orthology, which does not show that the pathway is active here.
Class: Metabolism > Lipid metabolism

beta-Oxidation, peroxisome, VLCFA (module M00861, complete in this genome):
1. (6Z,9Z,12Z,15Z,18Z,21Z)-Tetracosahexaenoyl-CoA => (2E,6Z,9Z,12Z,15Z,18Z,21Z)-Tetracosaheptaenoyl-CoA. (6Z,9Z,12Z,15Z,18Z,21Z)-Tetracosahexaenoyl-CoA + Oxygen <=> (2E,6Z,9Z,12Z,15Z,18Z,21Z)-Tetracosaheptaenoyl-CoA + Hydrogen peroxide (R07934, EC 1.3.3.6). Catalysed by acyl-CoA oxidase: ACOX3 (102446224), ACOX1 (102463291).
2. (2E,6Z,9Z,12Z,15Z,18Z,21Z)-Tetracosaheptaenoyl-CoA => (3R,6Z,9Z,12Z,15Z,18Z,21Z)-3-Hydroxytetracosahexaenoyl-CoA. (3R,6Z,9Z,12Z,15Z,18Z,21Z)-3-Hydroxytetracosahexaenoyl-CoA <=> (2E,6Z,9Z,12Z,15Z,18Z,21Z)-Tetracosaheptaenoyl-CoA + H2O (R07935, EC 4.2.1.119). Catalysed by (3R)-3-hydroxyacyl-CoA dehydrogenase / 3a,7a,12a-trihydroxy-5b-cholest-24-enoyl-CoA hydratase / enoyl-CoA hydratase 2: HSD17B4 (102451304).
3. (3R,6Z,9Z,12Z,15Z,18Z,21Z)-3-Hydroxytetracosahexaenoyl-CoA => (6Z,9Z,12Z,15Z,18Z,21Z)-3-Oxotetracosahexaenoyl-CoA. (3R,6Z,9Z,12Z,15Z,18Z,21Z)-3-Hydroxytetracosahexaenoyl-CoA + NAD+ <=> (6Z,9Z,12Z,15Z,18Z,21Z)-3-Oxotetracosahexaenoyl-CoA + NADH + H+ (R07936, EC 1.1.1.-). Catalysed by (3R)-3-hydroxyacyl-CoA dehydrogenase / 3a,7a,12a-trihydroxy-5b-cholest-24-enoyl-CoA hydratase / enoyl-CoA hydratase 2: HSD17B4.
4. (6Z,9Z,12Z,15Z,18Z,21Z)-3-Oxotetracosahexaenoyl-CoA => (4Z,7Z,10Z,13Z,16Z,19Z)-Docosahexaenoyl-CoA. (4Z,7Z,10Z,13Z,16Z,19Z)-Docosahexaenoyl-CoA + Acetyl-CoA <=> CoA + (6Z,9Z,12Z,15Z,18Z,21Z)-3-Oxotetracosahexaenoyl-CoA (R07937, EC 2.3.1.16, 2.3.1.176). Catalysed by acetyl-CoA acyltransferase 1: ACAA1 (102455625); sterol carrier protein 2: SCP2 (102461487).
5. New starting compound: (6Z,9Z,12Z,15Z,18Z)-Tetracosapentaenoyl-CoA => (2E,6Z,9Z,12Z,15Z,18Z)-Tetracosahexaenoyl-CoA. (6Z,9Z,12Z,15Z,18Z)-Tetracosapentaenoyl-CoA + Oxygen <=> (2E,6Z,9Z,12Z,15Z,18Z)-Tetracosahexaenoyl-CoA + Hydrogen peroxide (R07950, EC 1.3.3.6). Catalysed by acyl-CoA oxidase: ACOX3, ACOX1.
6. (2E,6Z,9Z,12Z,15Z,18Z)-Tetracosahexaenoyl-CoA => (3R,6Z,9Z,12Z,15Z,18Z)-3-Hydroxytetracosapentaenoyl-CoA. (3R,6Z,9Z,12Z,15Z,18Z)-3-Hydroxytetracosapentaenoyl-CoA <=> (2E,6Z,9Z,12Z,15Z,18Z)-Tetracosahexaenoyl-CoA + H2O (R07951, EC 4.2.1.119). Catalysed by (3R)-3-hydroxyacyl-CoA dehydrogenase / 3a,7a,12a-trihydroxy-5b-cholest-24-enoyl-CoA hydratase / enoyl-CoA hydratase 2: HSD17B4.
7. (3R,6Z,9Z,12Z,15Z,18Z)-3-Hydroxytetracosapentaenoyl-CoA => (6Z,9Z,12Z,15Z,18Z)-3-Oxotetracosapentaenoyl-CoA. (3R,6Z,9Z,12Z,15Z,18Z)-3-Hydroxytetracosapentaenoyl-CoA + NAD+ <=> (6Z,9Z,12Z,15Z,18Z)-3-Oxotetracosapentaenoyl-CoA + NADH + H+ (R07952, EC 1.1.1.-). Catalysed by (3R)-3-hydroxyacyl-CoA dehydrogenase / 3a,7a,12a-trihydroxy-5b-cholest-24-enoyl-CoA hydratase / enoyl-CoA hydratase 2: HSD17B4.
8. (6Z,9Z,12Z,15Z,18Z)-3-Oxotetracosapentaenoyl-CoA => (4Z,7Z,10Z,13Z,16Z)-Docosapentaenoyl-CoA. (4Z,7Z,10Z,13Z,16Z)-Docosapentaenoyl-CoA + Acetyl-CoA <=> CoA + (6Z,9Z,12Z,15Z,18Z)-3-Oxotetracosapentaenoyl-CoA (R07953, EC 2.3.1.16, 2.3.1.176). Catalysed by acetyl-CoA acyltransferase 1: ACAA1; sterol carrier protein 2: SCP2.

Further reactions:
(4Z,7Z,10Z,13Z,16Z,19Z)-Docosahexaenoyl-CoA => (4Z,7Z,10Z,13Z,16Z,19Z)-Docosahexaenoic acid. (4Z,7Z,10Z,13Z,16Z,19Z)-Docosahexaenoyl-CoA + H2O <=> CoA + (4Z,7Z,10Z,13Z,16Z,19Z)-Docosahexaenoic acid (R08180, EC 3.1.2.2). Catalysed by acyl-coenzyme A thioesterase 1/2/4: 102447684, 102447939, 102448354.
Palmitoyl-CoA => Hexadecanoic acid. Palmitoyl-CoA + H2O <=> CoA + Hexadecanoic acid (R01274, EC 3.1.2.2). Catalysed by acyl-coenzyme A thioesterase 1/2/4: 102447684, 102447939, 102448354; acyl-coenzyme A thioesterase 7: ACOT7 (102461234).
Palmitoyl-CoA => 3-Oxostearoyl-CoA + CO2 + CoA. Malonyl-CoA + Palmitoyl-CoA <=> 3-Oxostearoyl-CoA + CoA + CO2 (R07758, EC 2.3.1.199). Catalysed by elongation of very long chain fatty acids protein 6: ELOVL6 (102452886), 102455762, ELOVL3 (112544680).
3-Oxostearoyl-CoA + NADPH + H+ => NADP+ + 3-Hydroxyoctadecanoyl-CoA. 3-Oxostearoyl-CoA + NADPH + H+ <=> 3-Hydroxyoctadecanoyl-CoA + NADP+ (R07759, EC 1.1.1.330). Catalysed by 17beta-estradiol 17-dehydrogenase / very-long-chain 3-oxoacyl-CoA reductase: HSD17B12 (102445815), 112544543.
3-Hydroxyoctadecanoyl-CoA => (2E)-Octadecenoyl-CoA. 3-Hydroxyoctadecanoyl-CoA <=> (2E)-Octadecenoyl-CoA + H2O (R07760, EC 4.2.1.134). Catalysed by very-long-chain (3R)-3-hydroxyacyl-CoA dehydratase: HACD1 (102444601), HACD3 (102445253), HACD4 (102445343), HACD2 (102452110).
NADPH + H+ + (2E)-Octadecenoyl-CoA => Stearoyl-CoA. (2E)-Octadecenoyl-CoA + NADPH + H+ <=> Stearoyl-CoA + NADP+ (R07761, EC 1.3.1.93). Catalysed by very-long-chain enoyl-CoA reductase: TECR (102457301), 102459125.
Stearoyl-CoA => Oleoyl-CoA. Stearoyl-CoA + 2 Ferrocytochrome b5 + Oxygen + 2 H+ <=> Oleoyl-CoA + 2 Ferricytochrome b5 + 2 H2O (R02222, EC 1.14.19.1). Catalysed by stearoyl-CoA desaturase (Delta-9 desaturase): SCD5 (102447617), SCD (102451789).
Oleoyl-CoA => (9Z)-Octadecenoic acid. Oleoyl-CoA + H2O <=> CoA + (9Z)-Octadecenoic acid (R08176, EC 3.1.2.2). Catalysed by acyl-coenzyme A thioesterase 1/2/4: 102447684, 102447939, 102448354; acyl-coenzyme A thioesterase 7: ACOT7.
Linoleoyl-CoA => gamma-Linolenoyl-CoA. Linoleoyl-CoA + 2 Ferrocytochrome b5 + Oxygen + 2 H+ <=> gamma-Linolenoyl-CoA + 2 Ferricytochrome b5 + 2 H2O (R03814, EC 1.14.19.3). Catalysed by acyl-CoA 6-desaturase (Delta-6 desaturase): FADS2 (102460236).
gamma-Linolenoyl-CoA => (6Z,9Z,12Z)-Octadecatrienoic acid. gamma-Linolenoyl-CoA + H2O <=> CoA + (6Z,9Z,12Z)-Octadecatrienoic acid (R08181, EC 3.1.2.2). Catalysed by acyl-coenzyme A thioesterase 1/2/4: 102447684, 102447939, 102448354; acyl-coenzyme A thioesterase 7: ACOT7.
Linoleoyl-CoA => Linoleate. Linoleoyl-CoA + H2O <=> CoA + Linoleate (R08177, EC 3.1.2.2). Catalysed by acyl-coenzyme A thioesterase 1/2/4: 102447684, 102447939, 102448354; acyl-coenzyme A thioesterase 7: ACOT7.
(9Z,12Z,15Z)-Octadecatrienoyl-CoA => (6Z,9Z,12Z,15Z)-Octadecatetraenoyl-CoA. (9Z,12Z,15Z)-Octadecatrienoyl-CoA + 2 Ferrocytochrome b5 + Oxygen + 2 H+ <=> (6Z,9Z,12Z,15Z)-Octadecatetraenoyl-CoA + 2 Ferricytochrome b5 + 2 H2O (R07933, EC 1.14.19.3). Catalysed by acyl-CoA 6-desaturase (Delta-6 desaturase): FADS2.
(9Z,12Z,15Z)-Octadecatrienoyl-CoA => (9Z,12Z,15Z)-Octadecatrienoic acid. (9Z,12Z,15Z)-Octadecatrienoyl-CoA + H2O <=> CoA + (9Z,12Z,15Z)-Octadecatrienoic acid (R08178, EC 3.1.2.2). Catalysed by acyl-coenzyme A thioesterase 1/2/4: 102447684, 102447939, 102448354; acyl-coenzyme A thioesterase 7: ACOT7.
Oleoyl-CoA => (6Z,9Z)-Octadecadienoyl-CoA. Oleoyl-CoA + 2 Ferrocytochrome b5 + Oxygen + 2 H+ <=> (6Z,9Z)-Octadecadienoyl-CoA + 2 Ferricytochrome b5 + 2 H2O (R12167, EC 1.14.19.3). Catalysed by acyl-CoA 6-desaturase (Delta-6 desaturase): FADS2.
Stearoyl-CoA => Octadecanoic acid. Stearoyl-CoA + H2O <=> CoA + Octadecanoic acid (R08174, EC 3.1.2.2). Catalysed by acyl-coenzyme A thioesterase 1/2/4: 102447684, 102447939, 102448354; acyl-coenzyme A thioesterase 7: ACOT7.
Eicosanoyl-CoA => Icosanoic acid. Eicosanoyl-CoA + H2O <=> CoA + Icosanoic acid (R08175, EC 3.1.2.2). Catalysed by acyl-coenzyme A thioesterase 1/2/4: 102447684, 102447939, 102448354.
(9Z,12Z,15Z,18Z,21Z)-Tetracosapentaenoyl-CoA => (6Z,9Z,12Z,15Z,18Z,21Z)-Tetracosahexaenoyl-CoA. (9Z,12Z,15Z,18Z,21Z)-Tetracosapentaenoyl-CoA + 2 Ferrocytochrome b5 + Oxygen + 2 H+ <=> (6Z,9Z,12Z,15Z,18Z,21Z)-Tetracosahexaenoyl-CoA + 2 Ferricytochrome b5 + 2 H2O (R11110, EC 1.14.19.3). Catalysed by acyl-CoA 6-desaturase (Delta-6 desaturase): FADS2.
(9Z,12Z,15Z,18Z)-Tetracosatetraenoyl-CoA => (6Z,9Z,12Z,15Z,18Z)-Tetracosapentaenoyl-CoA. (9Z,12Z,15Z,18Z)-Tetracosatetraenoyl-CoA + 2 Ferrocytochrome b5 + Oxygen + 2 H+ <=> (6Z,9Z,12Z,15Z,18Z)-Tetracosapentaenoyl-CoA + 2 Ferricytochrome b5 + 2 H2O (R11111, EC 1.14.19.3). Catalysed by acyl-CoA 6-desaturase (Delta-6 desaturase): FADS2.
Icosenoyl-CoA => (8Z,11Z)-Icosadienoyl-CoA. Icosenoyl-CoA + 2 Ferrocytochrome b5 + Oxygen + 2 H+ <=> (8Z,11Z)-Icosadienoyl-CoA + 2 Ferricytochrome b5 + 2 H2O (R12168, EC 1.14.19.3). Catalysed by acyl-CoA 6-desaturase (Delta-6 desaturase): FADS2.
(8Z,11Z)-Icosadienoyl-CoA => (5Z,8Z,11Z)-Icosatrienoyl-CoA. (8Z,11Z)-Icosadienoyl-CoA + 2 Ferrocytochrome b5 + Oxygen + 2 H+ <=> (5Z,8Z,11Z)-Icosatrienoyl-CoA + 2 Ferricytochrome b5 + 2 H2O (R12169, EC 1.14.19.44). Catalysed by acyl-CoA (8-3)-desaturase (Delta-5 desaturase): 102460779, 102461025.
(11Z,14Z,17Z)-Icosatrienoyl-CoA => (8Z,11Z,14Z,17Z)-Icosatetraenoyl-CoA. (11Z,14Z,17Z)-Icosatrienoyl-CoA + 2 Ferrocytochrome b5 + Oxygen + 2 H+ <=> (8Z,11Z,14Z,17Z)-Icosatetraenoyl-CoA + 2 Ferricytochrome b5 + 2 H2O (R12170, EC 1.14.19.3). Catalysed by acyl-CoA 6-desaturase (Delta-6 desaturase): FADS2.
(8Z,11Z,14Z,17Z)-Icosatetraenoyl-CoA => (5Z,8Z,11Z,14Z,17Z)-Icosapentaenoyl-CoA. (8Z,11Z,14Z,17Z)-Icosatetraenoyl-CoA + 2 Ferrocytochrome b5 + Oxygen + 2 H+ <=> (5Z,8Z,11Z,14Z,17Z)-Icosapentaenoyl-CoA + 2 Ferricytochrome b5 + 2 H2O (R11060, EC 1.14.19.44). Catalysed by acyl-CoA (8-3)-desaturase (Delta-5 desaturase): 102460779, 102461025.
(5Z,8Z,11Z,14Z,17Z)-Icosapentaenoyl-CoA => (5Z,8Z,11Z,14Z,17Z)-Icosapentaenoic acid. (5Z,8Z,11Z,14Z,17Z)-Icosapentaenoyl-CoA + H2O <=> CoA + (5Z,8Z,11Z,14Z,17Z)-Icosapentaenoic acid (R08179, EC 3.1.2.2). Catalysed by acyl-coenzyme A thioesterase 1/2/4: 102447684, 102447939, 102448354.
(11Z,14Z)-Icosadienoyl-CoA => 8,11,14-Eicosatrienoyl-CoA. (11Z,14Z)-Icosadienoyl-CoA + 2 Ferrocytochrome b5 + Oxygen + 2 H+ <=> 8,11,14-Eicosatrienoyl-CoA + 2 Ferricytochrome b5 + 2 H2O (R12171, EC 1.14.19.3). Catalysed by acyl-CoA 6-desaturase (Delta-6 desaturase): FADS2.
8,11,14-Eicosatrienoyl-CoA => Dihomo-gamma-linolenate. 8,11,14-Eicosatrienoyl-CoA + H2O <=> CoA + Dihomo-gamma-linolenate (R08182, EC 3.1.2.2). Catalysed by acyl-coenzyme A thioesterase 1/2/4: 102447684, 102447939, 102448354.
8,11,14-Eicosatrienoyl-CoA => Arachidonyl-CoA. 8,11,14-Eicosatrienoyl-CoA + 2 Ferrocytochrome b5 + Oxygen + 2 H+ <=> Arachidonyl-CoA + 2 Ferricytochrome b5 + 2 H2O (R11059, EC 1.14.19.44). Catalysed by acyl-CoA (8-3)-desaturase (Delta-5 desaturase): 102460779, 102461025.
Arachidonyl-CoA => Arachidonate. Arachidonyl-CoA + H2O <=> CoA + Arachidonate (R08183, EC 3.1.2.2). Catalysed by acyl-coenzyme A thioesterase 1/2/4: 102447684, 102447939, 102448354.
Palmitoyl-CoA => Sapienoyl-CoA. Palmitoyl-CoA + 2 Ferrocytochrome b5 + Oxygen + 2 H+ <=> Sapienoyl-CoA + 2 Ferricytochrome b5 + 2 H2O (R12172, EC 1.14.19.3). Catalysed by acyl-CoA 6-desaturase (Delta-6 desaturase): FADS2.
Palmitoyl-CoA => Palmitoleoyl-CoA. Palmitoyl-CoA + 2 Ferrocytochrome b5 + Oxygen + 2 H+ <=> Palmitoleoyl-CoA + 2 Ferricytochrome b5 + 2 H2O (R12173, EC 1.14.19.1). Catalysed by stearoyl-CoA desaturase (Delta-9 desaturase): SCD5, SCD.

Other genes on the map:
BAAT (102447700): bile acid-CoA:amino acid N-acyltransferase [K00659; EC 2.3.1.65, 3.1.2.27, 3.1.2.2]
102461463: acyl-coenzyme A amino acid N-acyltransferase 2-like [K00659; EC 2.3.1.65, 3.1.2.27, 3.1.2.2]
102461871: bile acid-CoA:amino acid N-acyltransferase-like [K00659; EC 2.3.1.65, 3.1.2.27, 3.1.2.2]
ELOVL2 (102457606): elongation of very long chain fatty acids protein 2 [K10205; EC 2.3.1.199]
ELOVL5 (102454353): elongation of very long chain fatty acids protein 5 [K10244; EC 2.3.1.199]
ELOVL1 (102444349): elongation of very long chain fatty acids protein 1 isoform X3 [K10247; EC 2.3.1.199]
ELOVL4 (102446236): elongation of very long chain fatty acids protein 4 [K10249; EC 2.3.1.199]
102463304: elongation of very long chain fatty acids protein 4-like isoform X2 [K10249; EC 2.3.1.199]
102463792: elongation of very long chain fatty acids protein 7-like [K10249; EC 2.3.1.199]
ELOVL7 (102451620): elongation of very long chain fatty acids protein 7 [K10250; EC 2.3.1.199]

Modules complete in this genome:
Fatty acid elongation in endoplasmic reticulum (M00415)
beta-Oxidation, peroxisome, VLCFA (M00861)
